# Protein homeostasis > proteolysis > metallopeptidase activities > M16 families

Organism: Secale cereale
Source: MapMan bin assignment (PLAZA 5.0)

Protein homeostasis > proteolysis > metallopeptidase activities > M16 families > peptidase (PQQL-like) (1):
GWHGASIY014972

Protein homeostasis > proteolysis > metallopeptidase activities > M16 families > peptidase (Nardilysin-like) (4):
GWHGASIY007727, GWHGASIY016182, GWHGASIY019961, GWHGASIY043378

Identifier: 19.4.5.4
Parent bin: Protein homeostasis > proteolysis > metallopeptidase activities
Child terms with annotated genes: Protein homeostasis > proteolysis > metallopeptidase activities > M16 families > peptidase (PQQL-like) (1); Protein homeostasis > proteolysis > metallopeptidase activities > M16 families > peptidase (Nardilysin-like) (4)
